Organism: Niabella drilacis. Proteins placed by automatic annotation (unreviewed entries).

Sub-pathway: XMP from IMP
Step 1 of 1: IMP dehydrogenase (EC 1.1.1.205). Genes: guaB (SAMN04487894_110105, A0A1G6VPM4)
  IMP + NAD(+) + H2O = XMP + NADH + H(+) [RHEA:11708]

Pathway: XMP biosynthesis via de novo pathway (purine metabolism) in Niabella drilacis.
